EMBL GEMs Rickettsia felis URRWXCal2 URRWXCal2 California 2: Murein Biosynthesis
Organism: Rickettsia felis URRWXCal2 URRWXCal2 California 2
12 reactions and 6 genes.
The model file names no subsystems; reactions are grouped by the subsystem or pathway that their identifiers have in BiGG, VMH, KEGG or MetaCyc, so a group may be only a fragment of its pathway.

1. Murein D,D-carboxypeptidase (murein5p3p) (periplasm) (MDDCP5pp), EC 3.4.16.4
   H2O + Two linked disacharide pentapeptide and tripeptide murein units (uncrosslinked, middle of chain) => D-Alanine + Two linked disacharide tetrapeptide and tripeptide murein units (uncrosslinked, middle of chain)  (periplasm)
   Genes: WP_011270939.1

2. Murein L,D-carboxypeptidase (murein4p3p) (periplasm) (MLDCP2Bpp), EC 3.4.17.13
   H2O + Two linked disacharide tetrapeptide and tripeptide murein units (uncrosslinked, middle of chain) => D-Alanine + Two linked disacharide tripeptide murein units (uncrosslinked, middle of chain)  (periplasm)

3. Murein polymerizing transglycosylase (MPTG)
   2 Undecaprenyl-diphospho-N-acetylmuramoyl-(N-acetylglucosamine)-L-ala-D-glu-meso-2,6-diaminopimeloyl-D-ala-D-ala [cytosol] => 2 H+ [cytosol] + 2 Undecaprenyl diphosphate [cytosol] + Two linked disacharide pentapeptide murein units (uncrosslinked, middle of chain) [periplasm]
   Genes: WP_011271228.1 or WP_011271576.1 or WP_039595152.1 or (WP_011271286.1 and WP_039595152.1)

4. Murein crosslinking transpeptidase 1A:(A2pm->D-ala) (periplasm) (MCTP1App)
   Two linked disacharide pentapeptide murein units (uncrosslinked, middle of chain) => D-Alanine + Two disacharide linked murein units, pentapeptide crosslinked tetrapeptide (A2pm->D-ala) (middle of chain)  (periplasm)
   Genes: WP_011271226.1 or WP_011271228.1

5. Murein D,D-carboxypeptidase (murein5px4p) (periplasm) (MDDCP1pp), EC 3.4.16.4
   H2O + Two disacharide linked murein units, pentapeptide crosslinked tetrapeptide (A2pm->D-ala) (middle of chain) => D-Alanine + Two disacharide linked murein units, tetrapeptide corsslinked tetrapeptide (A2pm->D-ala) (middle of chain)  (periplasm)
   Genes: WP_011270939.1

6. Murein crosslinking transpeptidase 1B:(A2pm->A2pm) (periplasm) (MCTP1Bpp)
   Two linked disacharide pentapeptide murein units (uncrosslinked, middle of chain) => D-Alanyl-D-alanine + Two disacharide linked murein units, pentapeptide corsslinked tripeptide (A2pm->A2pm) (middle of chain)  (periplasm)
   Genes: WP_011271226.1

7. Murein D,D-carboxypeptidase (murein5p5p) (periplasm) (MDDCP3pp), EC 3.4.16.4
   H2O + Two linked disacharide pentapeptide murein units (uncrosslinked, middle of chain) => D-Alanine + Two linked disacharide pentapeptide and tetrapeptide murein units (uncrosslinked, middle of chain)  (periplasm)
   Genes: WP_011270939.1

8. Murein D,D-carboxypeptidase (murein5p4p) (periplasm) (MDDCP4pp), EC 3.4.16.4
   H2O + Two linked disacharide pentapeptide and tetrapeptide murein units (uncrosslinked, middle of chain) => D-Alanine + Two linked disacharide tetrapeptide murein units (uncrosslinked, middle of chain)  (periplasm)
   Genes: WP_011270939.1

9. Murein L,D-carboxypeptidase (murein4p4p) (periplasm) (MLDCP1Bpp), EC 3.4.17.13
   H2O + Two linked disacharide tetrapeptide murein units (uncrosslinked, middle of chain) => D-Alanine + Two linked disacharide tetrapeptide and tripeptide murein units (uncrosslinked, middle of chain)  (periplasm)

10. Murein polymerizing transglycosylase 2 (three linked units) (MPTG2)
   Undecaprenyl-diphospho-N-acetylmuramoyl-(N-acetylglucosamine)-L-ala-D-glu-meso-2,6-diaminopimeloyl-D-ala-D-ala [cytosol] + Two linked disacharide pentapeptide murein units (uncrosslinked, middle of chain) [periplasm] => H+ [cytosol] + Undecaprenyl diphosphate [cytosol] + Three linked disacharide pentapeptide murein units (uncrosslinked, middle of chain) [periplasm]
   Genes: WP_039595152.1 or (WP_011271286.1 and WP_039595152.1)

11. Murein crosslinking transpeptidase 1A:(A2pm->D-ala) (periplasm) (MCTP2App)
   Three linked disacharide pentapeptide murein units (uncrosslinked, middle of chain) => 2 D-Alanine + Three disacharide linked murein units (pentapeptide crosslinked tetrapeptide (A2pm->D-ala) tetrapeptide corsslinked tetrapeptide (A2pm->D-ala)) (middle of chain)  (periplasm)
   Genes: WP_011271226.1 or WP_011271228.1

12. Murein D,D-carboxypeptidase (murein5px4px4p) (periplasm) (MDDCP2pp), EC 3.4.16.4
   H2O + Three disacharide linked murein units (pentapeptide crosslinked tetrapeptide (A2pm->D-ala) tetrapeptide corsslinked tetrapeptide (A2pm->D-ala)) (middle of chain) => D-Alanine + Three disacharide linked murein units (tetrapeptide crosslinked tetrapeptide (A2pm->D-ala) & tetrapeptide corsslinked tetrapeptide (A2pm->D-ala)) (middle of chain)  (periplasm)
   Genes: WP_011270939.1

Genes: WP_011271226.1, WP_011271228.1, WP_011270939.1, WP_011271576.1, WP_039595152.1, WP_011271286.1